# Carbohydrate metabolism > oxidative pentose phosphate pathway > non-oxidative phase > ribose 5-phosphate isomerase

Organism: Galdieria sulphuraria
Source: MapMan bin assignment (Mercator4 X4, Ensembl Plants 39)

Genes assigned to this bin (2):
- Gasu_37650 (ribose 5-phosphate isomerase)
- Gasu_51780 (ribose 5-phosphate isomerase)

Identifier: 3.10.2.1
Parent bin: Carbohydrate metabolism > oxidative pentose phosphate pathway > non-oxidative phase
